Urate degradation in Amycolatopsis keratiniphila

Class: Purine metabolism. Proteins placed by automatic annotation (unreviewed entries).

Sub-pathway: (S)-allantoin from urate
Step 1 of 3: factor independent urate hydroxylase (EC 1.7.3.3). Genes: AORI_5946 (R4SYW2)
  urate + O2 + H2O = 5-hydroxyisourate + H2O2 [RHEA:21368]
